A KEGG organism pathway
Organism: Rhodococcus koreensis (Prokaryotes > Bacteria > Actinomycetota > Rhodococcus)
Derived from the reference map by orthology, which does not show that the pathway is active here.

Reactions
  Dolichyl phosphate D-mannose + [Protein]-L-serine => (Man)1 (Ser/Thr)1. Dolichyl phosphate D-mannose + [Protein]-L-serine <=> Dolichyl phosphate + G13027 (R07620, EC 2.4.1.109). Catalysed by dolichyl-phosphate-mannose-protein mannosyltransferase: JWS14_30985.

Name of this pathway: Mannose type O-glycan biosynthesis - Rhodococcus koreensis
KEGG pathway rko00515
Class: Metabolism > Glycan biosynthesis and metabolism
